D-alanine biosynthesis in Salinimicrobium catena

Class: Amino-acid biosynthesis. Proteins placed by automatic annotation (unreviewed entries).

Sub-pathway: D-alanine from L-alanine
Step 1 of 1: alanine racemase (EC 5.1.1.1). Genes: SAMN04488034_101538 (A0A1H5IVC5)
  L-alanine = D-alanine [RHEA:20249]
